A KEGG organism pathway
Organism: Photorhabdus thracensis (Prokaryotes > Bacteria > Enterobacteria > Photorhabdus)
Genes are placed on KEGG's reference pathway by orthology. The organism may not use every step.

[Reaction sequence 1]
(1) 3,4-Dihydroxyphenylacetate <=> 2-Hydroxy-5-carboxymethylmuconate semialdehyde. 3,4-Dihydroxyphenylacetate + Oxygen <=> 2-Hydroxy-5-carboxymethylmuconate semialdehyde (R03303, EC 1.13.11.15). Catalysed by 3,4-dihydroxyphenylacetate 2,3-dioxygenase: VY86_12520.
(2) 2-Hydroxy-5-carboxymethylmuconate semialdehyde <=> 5-Carboxymethyl-2-hydroxymuconate. 2-Hydroxy-5-carboxymethylmuconate semialdehyde + NAD+ + H2O <=> 5-Carboxymethyl-2-hydroxymuconate + NADH + H+ (R04418, EC 1.2.1.60). Catalysed by 5-carboxymethyl-2-hydroxymuconic-semialdehyde dehydrogenase: VY86_12515.
(3) 5-Carboxymethyl-2-hydroxymuconate <=> 5-Carboxy-2-oxohept-3-enedioate (R04379, EC 5.3.3.10). Catalysed by 5-carboxymethyl-2-hydroxymuconate isomerase: VY86_12525.
(4) 5-Carboxy-2-oxohept-3-enedioate => 2-Hydroxyhepta-2,4-dienedioate. 5-Carboxy-2-oxohept-3-enedioate <=> 2-Hydroxyhepta-2,4-dienedioate + CO2 (R04380, EC 4.1.1.68). Catalysed by 5-oxopent-3-ene-1,2,5-tricarboxylate decarboxylase / 2-hydroxyhepta-2,4-diene-1,7-dioate isomerase: VY86_12505, VY86_12510.
(5) 2-Hydroxyhepta-2,4-dienedioate <=> 2-Oxohept-3-enedioate. 2-Oxohept-3-enedioate <=> 2-Hydroxyhepta-2,4-dienedioate (R04134, EC 5.3.3.-). Catalysed by 5-oxopent-3-ene-1,2,5-tricarboxylate decarboxylase / 2-hydroxyhepta-2,4-diene-1,7-dioate isomerase: VY86_12505, VY86_12510.

[Further reactions]
- L-Tyrosine <=> 3-(4-Hydroxyphenyl)pyruvate. L-Tyrosine + 2-Oxoglutarate <=> 3-(4-Hydroxyphenyl)pyruvate + L-Glutamate (R00734, EC 2.6.1.1, 2.6.1.57, 2.6.1.9). Catalysed by aspartate aminotransferase: VY86_22190; histidinol-phosphate aminotransferase: VY86_15510; aromatic-amino-acid transaminase: VY86_05470.
- 3,4-Dihydroxyphenylacetaldehyde => 3,4-Dihydroxyphenylacetate. 3,4-Dihydroxyphenylacetaldehyde + NAD+ + H2O <=> 3,4-Dihydroxyphenylacetate + NADH + H+ (R03300, EC 1.2.1.39). Catalysed by phenylacetaldehyde dehydrogenase: VY86_05055.
- 4-Hydroxyphenylacetaldehyde <=> 4-Hydroxyphenylacetate. 4-Hydroxyphenylacetaldehyde + NAD+ + H2O <=> 4-Hydroxyphenylacetate + NADH + H+ (R02695, EC 1.2.1.39). Catalysed by phenylacetaldehyde dehydrogenase: VY86_05055.
- 4-Hydroxyphenylacetate => 3,4-Dihydroxyphenylacetate. 4-Hydroxyphenylacetate + Oxygen + NADH + H+ <=> 3,4-Dihydroxyphenylacetate + NAD+ + H2O (R02698, EC 1.14.14.9). Catalysed by 4-hydroxyphenylacetate 3-monooxygenase: VY86_09160, VY86_13810; flavin reductase (NADH): hpaC (VY86_13815).
- 2-Hydroxyhepta-2,4-dienedioate => 2,4-Dihydroxyhept-2-enedioate. 2-Hydroxyhepta-2,4-dienedioate + H2O <=> 2,4-Dihydroxyhept-2-enedioate (R06897, EC 4.2.1.-). Catalysed by 2-oxo-hept-3-ene-1,7-dioate hydratase: VY86_12540.
- 2,4-Dihydroxyhept-2-enedioate => Succinate semialdehyde. Succinate semialdehyde + Pyruvate <=> 2,4-Dihydroxyhept-2-enedioate (R01647, EC 4.1.2.52). Catalysed by 4-hydroxy-2-oxoheptanedioate aldolase: VY86_12545.
- Succinate semialdehyde => Succinate. Succinate semialdehyde + NAD+ + H2O <=> Succinate + NADH + H+ (R00713, EC 1.2.1.16). Catalysed by succinate-semialdehyde dehydrogenase / glutarate-semialdehyde dehydrogenase: gabD (VY86_12535).
- Succinate semialdehyde => Succinate. Succinate semialdehyde + NADP+ + H2O <=> Succinate + NADPH + H+ (R00714, EC 1.2.1.16, 1.2.1.79). Catalysed by succinate-semialdehyde dehydrogenase / glutarate-semialdehyde dehydrogenase: gabD.
- 2-Oxohept-3-enedioate => 2,4-Dihydroxyhept-2-enedioate. 2-Oxohept-3-enedioate + H2O <=> 2,4-Dihydroxyhept-2-enedioate (R04132, EC 4.2.1.-). Catalysed by 2-oxo-hept-3-ene-1,7-dioate hydratase: VY86_12540.
- 3-Hydroxyphenylacetate => 3,4-Dihydroxyphenylacetate. 3-Hydroxyphenylacetate + Oxygen + NADH + H+ <=> 3,4-Dihydroxyphenylacetate + NAD+ + H2O (R03299, EC 1.14.14.9). Catalysed by 4-hydroxyphenylacetate 3-monooxygenase: VY86_09160, VY86_13810; flavin reductase (NADH): hpaC.
- 3,4-Dihydroxyphenylethyleneglycol <=> 3,4-Dihydroxymandelaldehyde. 3,4-Dihydroxyphenylethyleneglycol + NAD+ <=> 3,4-Dihydroxymandelaldehyde + NADH + H+ (R04880, EC 1.1.1.1). Catalysed by S-(hydroxymethyl)glutathione dehydrogenase / alcohol dehydrogenase: VY86_10820; acetaldehyde dehydrogenase / alcohol dehydrogenase: VY86_18955; alcohol dehydrogenase: VY86_15475.

This pathway is Tyrosine metabolism - Photorhabdus thracensis.
KEGG pathway ptt00350
Class: Metabolism > Amino acid metabolism

[Modules complete in this genome]
- Homoprotocatechuate degradation, homoprotocatechuate => 2-oxohept-3-enedioate (M00533)
